ecModel_batch (Yeast-Species-GEMs, ec_Lachancea_fermentati_GEM): Folate biosynthesis
Organism: Lachancea fermentati
13 reactions and 8 genes.

- chorismate + L-glutamine => 4-amino-4-deoxychorismate + L-glutamate in the cytoplasm. 4-amino-4-deoxychorismate synthase (EC 2.6.1.85), encoded by ABZ1.
- 7,8-dihydropteroate + ATP + L-glutamate + 0.022878 prot_A0A1G4MAD1 => ADP + dihydrofolic acid + H+ + phosphate in the cytoplasm. dihydrofolate synthase (No1), encoded by FOL3.
- dihydrofolic acid + H+ + NADPH => NADP(+) + THF in the cytoplasm. dihydrofolate reductase (EC 1.5.1.3), encoded by DFR1.
- ATP + L-glutamate + THF + 0.00013889 prot_A0A1G4MHY1 => 5,6,7,8-tetrahydrofolyl-L-glutamic acid + ADP + H+ + phosphate in the cytoplasm. tetrahydrofolate:L-glutamate gamma-ligase (ADP-forming) (No1), encoded by MET7.
- 5,6,7,8-tetrahydrofolyl-L-glutamic acid + ADP + H+ + phosphate + 0.00013889 prot_A0A1G4MHY1 => ATP + L-glutamate + THF in the cytoplasm. tetrahydrofolate:L-glutamate gamma-ligase (ADP-forming) (reversible) (No1), encoded by MET7.
- dihydrofolic acid + H+ + NADPH => NADP(+) + THF in the mitochondrion. dihydrofolate reductase (EC 1.5.1.3), encoded by DFR1.
- 7,8-dihydroneopterin => 2-amino-6-(hydroxymethyl)-7,8-dihydropteridin-4-ol + glycolaldehyde in the mitochondrion. dihydroneopterin aldolase (EC 2.5.1.15, 2.7.6.3, 4.1.2.25), encoded by FOL1.
- 2-amino-6-(hydroxymethyl)-7,8-dihydropteridin-4-ol + ATP => (2-amino-4-hydroxy-7,8-dihydropteridin-6-yl)methyl trihydrogen diphosphate + AMP + H+ in the mitochondrion. 2-amino-4-hydroxy-6-hydroxymethyldihydropteridine diphosphokinase (EC 2.5.1.15, 2.7.6.3, 4.1.2.25), encoded by FOL1.
- (2-amino-4-hydroxy-7,8-dihydropteridin-6-yl)methyl trihydrogen diphosphate + 4-aminobenzoate => 7,8-dihydropteroate + diphosphate in the mitochondrion. dihydropteroate synthase (EC 2.5.1.15, 2.7.6.3, 4.1.2.25), encoded by FOL1.
- 2-amino-6-(hydroxymethyl)-7,8-dihydropteridin-4-ol + 4-aminobenzoate => 7,8-dihydropteroate + H2O in the mitochondrion. dihydropteroate synthase (EC 2.5.1.15, 2.7.6.3, 4.1.2.25), encoded by FOL1.
- GTP + H2O => 7,8-dihydroneopterin 3'-triphosphate + formate + H+ in the cytoplasm. GTP cyclohydrolase I (EC 3.5.4.16), encoded by FOL2.
- 7,8-dihydroneopterin 3'-triphosphate + 3 H2O + 1.2346e-07 prot_A0A1G4MI71 => 7,8-dihydroneopterin + 2 H+ + 3 phosphate in the cytoplasm. alkaline phosphatase (dihydroneopterin) (No1), encoded by PHO8.
- GTP + 3 H2O => 2,5-diamino-4-hydroxy-6-(5-phosphoribosylamino)pyrimidine + diphosphate + formate + 2 H+ in the cytoplasm. GTP cyclohydrolase II (EC 3.5.4.25), encoded by RIB1.